Pentose phosphate pathway - Bombella sp. ESL0368
KEGG pathway bob00030
Organism: Bombella sp. ESL0368 (Prokaryotes > Bacteria > Alphaproteobacteria > Bombella)
Derived from the reference map by orthology, which does not show that the pathway is active here.
Class: Metabolism > Carbohydrate metabolism

## Pentose phosphate pathway (Pentose phosphate cycle) (module M00004, complete in this genome)
(1) beta-D-Glucose 6-phosphate => D-Glucono-1,5-lactone 6-phosphate. beta-D-Glucose 6-phosphate + NADP+ <=> D-Glucono-1,5-lactone 6-phosphate + NADPH + H+ (R02736, EC 1.1.1.363, 1.1.1.49). Catalysed by glucose-6-phosphate 1-dehydrogenase: zwf (GN304_05640). Alternatively: beta-D-Glucose 6-phosphate + NAD+ <=> D-Glucono-1,5-lactone 6-phosphate + NADH + H+ (R10907, EC 1.1.1.363). Catalysed by glucose-6-phosphate 1-dehydrogenase: zwf.
(2) D-Glucono-1,5-lactone 6-phosphate => 6-Phospho-D-gluconate. D-Glucono-1,5-lactone 6-phosphate + H2O <=> 6-Phospho-D-gluconate (R02035, EC 3.1.1.31). Catalysed by 6-phosphogluconolactonase: pgl (GN304_02635); 6-phosphogluconolactonase: GN304_05245.
(3) 6-Phospho-D-gluconate => D-Ribulose 5-phosphate. 6-Phospho-D-gluconate + NADP+ <=> D-Ribulose 5-phosphate + CO2 + NADPH + H+ (R01528, EC 1.1.1.44). Catalysed by 6-phosphogluconate dehydrogenase: gnd (GN304_02625). Alternatively: 6-Phospho-D-gluconate + NAD+ <=> D-Ribulose 5-phosphate + CO2 + NADH + H+ (R10221, EC 1.1.1.343). Catalysed by 6-phosphogluconate dehydrogenase: gnd.
(4) D-Ribulose 5-phosphate <=> D-Xylulose 5-phosphate (R01529, EC 5.1.3.1). Catalysed by ribulose-phosphate 3-epimerase: rpe (GN304_00535).
(5) From the product of step 3: D-Ribulose 5-phosphate <=> D-Ribose 5-phosphate. D-Ribose 5-phosphate <=> D-Ribulose 5-phosphate (R01056, EC 5.3.1.6). Catalysed by ribose 5-phosphate isomerase A: rpiA (GN304_02640).
(6) D-Ribose 5-phosphate + D-Xylulose 5-phosphate <=> Sedoheptulose 7-phosphate + D-Glyceraldehyde 3-phosphate. Sedoheptulose 7-phosphate + D-Glyceraldehyde 3-phosphate <=> D-Ribose 5-phosphate + D-Xylulose 5-phosphate (R01641, EC 2.2.1.1). Catalysed by transketolase: tkt (GN304_02615).
(7) Sedoheptulose 7-phosphate + D-Glyceraldehyde 3-phosphate <=> D-Erythrose 4-phosphate + D-Fructose 6-phosphate (R08575, EC 2.2.1.2). Catalysed by transaldolase / glucose-6-phosphate isomerase: GN304_02620.
(8) D-Erythrose 4-phosphate + D-Xylulose 5-phosphate <=> D-Fructose 6-phosphate + D-Glyceraldehyde 3-phosphate. D-Fructose 6-phosphate + D-Glyceraldehyde 3-phosphate <=> D-Erythrose 4-phosphate + D-Xylulose 5-phosphate (R01067, EC 2.2.1.1). Catalysed by transketolase: tkt.
(9) D-Fructose 6-phosphate <=> alpha-D-Glucose 6-phosphate. alpha-D-Glucose 6-phosphate <=> D-Fructose 6-phosphate (R13199, EC 5.3.1.9). Catalysed by transaldolase / glucose-6-phosphate isomerase: GN304_02620.
(10) alpha-D-Glucose 6-phosphate <=> beta-D-Glucose 6-phosphate (R02739, EC 5.3.1.9). Catalysed by transaldolase / glucose-6-phosphate isomerase: GN304_02620.

## Entner-Doudoroff pathway, glucose-6P => glyceraldehyde-3P + pyruvate (module M00008, complete in this genome)
(1) beta-D-Glucose 6-phosphate => D-Glucono-1,5-lactone 6-phosphate. Reaction R02736 (zwf), as in step 1 of module M00004.
(2) D-Glucono-1,5-lactone 6-phosphate => 6-Phospho-D-gluconate. Reaction R02035 (pgl, GN304_05245), as in step 2 of module M00004.
(3) 6-Phospho-D-gluconate => 2-Dehydro-3-deoxy-6-phospho-D-gluconate. 6-Phospho-D-gluconate <=> 2-Dehydro-3-deoxy-6-phospho-D-gluconate + H2O (R02036, EC 4.2.1.12). Catalysed by phosphogluconate dehydratase: GN304_06870.
(4) 2-Dehydro-3-deoxy-6-phospho-D-gluconate <=> D-Glyceraldehyde 3-phosphate + Pyruvate (R05605, EC 4.1.2.14). Catalysed by 2-dehydro-3-deoxyphosphogluconate aldolase / (4S)-4-hydroxy-2-oxoglutarate aldolase: eda (GN304_06865).

## Further reactions
* D-Fructose 1,6-bisphosphate <=> D-Glyceraldehyde 3-phosphate. D-Fructose 1,6-bisphosphate <=> Glycerone phosphate + D-Glyceraldehyde 3-phosphate (R01068, EC 4.1.2.13). Catalysed by fructose-bisphosphate aldolase, class II: fbaA (GN304_08075).
* D-Ribose 5-phosphate <=> 5-Phospho-alpha-D-ribose 1-diphosphate. ATP + D-Ribose 5-phosphate <=> AMP + 5-Phospho-alpha-D-ribose 1-diphosphate (R01049, EC 2.7.6.1). Catalysed by ribose-phosphate pyrophosphokinase: prs (GN304_08625).
* D-Fructose 1,6-bisphosphate => D-Fructose 6-phosphate. D-Fructose 1,6-bisphosphate + H2O <=> D-Fructose 6-phosphate + Orthophosphate (R00762, EC 3.1.3.11). Catalysed by fructose-1,6-bisphosphatase II / sedoheptulose-1,7-bisphosphatase: glpX (GN304_00945).
* alpha-D-Glucose 6-phosphate <=> beta-D-Fructose 6-phosphate (R02740, EC 5.3.1.9). Catalysed by transaldolase / glucose-6-phosphate isomerase: GN304_02620.
* D-Gluconic acid => 6-Phospho-D-gluconate. ATP + D-Gluconic acid <=> ADP + 6-Phospho-D-gluconate (R01737, EC 2.7.1.12). Catalysed by gluconokinase: GN304_02645.
* D-Gluconic acid => 2-Keto-D-gluconic acid. D-Gluconic acid + FAD <=> 2-Keto-D-gluconic acid + FADH2 (R01741, EC 1.1.99.3). Catalysed by gluconate 2-dehydrogenase alpha chain: GN304_08205; gluconate 2-dehydrogenase gamma chain: GN304_08200.
* D-Glucono-1,5-lactone => D-Gluconic acid. D-Glucono-1,5-lactone + H2O <=> D-Gluconic acid (R01519, EC 3.1.1.17). Catalysed by gluconolactonase: GN304_02700.
* beta-D-Glucose <=> D-Glucono-1,5-lactone. beta-D-Glucose + NAD+ <=> D-Glucono-1,5-lactone + NADH + H+ (R01520, EC 1.1.1.47). Catalysed by glucose 1-dehydrogenase: GN304_04870.
* beta-D-Glucose <=> D-Glucono-1,5-lactone. beta-D-Glucose + NADP+ <=> D-Glucono-1,5-lactone + NADPH + H+ (R01521, EC 1.1.1.47). Catalysed by glucose 1-dehydrogenase: GN304_04870.
* D-Glucose => D-Glucono-1,5-lactone. D-Glucose + Ubiquinone <=> D-Glucono-1,5-lactone + Ubiquinol (R06620, EC 1.1.5.2). Catalysed by quinoprotein glucose dehydrogenase: GN304_06185, GN304_04940, GN304_04950.

## Modules complete in this genome
* Pentose phosphate pathway (Pentose phosphate cycle) (M00004)
* PRPP biosynthesis, ribose-5P => PRPP (M00005)
* Pentose phosphate pathway, oxidative phase, glucose-6P => ribulose-5P (M00006)
* Pentose phosphate pathway, non-oxidative phase, fructose-6P => ribose-5P (M00007)
* Entner-Doudoroff pathway, glucose-6P => glyceraldehyde-3P + pyruvate (M00008)
